# Carbon fixation in photosynthetic organisms - Arthrobacter koreensis
KEGG pathway ako00710
Organism: Arthrobacter koreensis (Prokaryotes > Bacteria > Actinomycetota > Arthrobacter)
The steps and any description are KEGG's general ones. This genome's genes are matched to them by orthology.
Only part of this genome's gene assignments is listed here.
Class: Metabolism > Energy metabolism

Reductive pentose phosphate cycle (Calvin cycle) (module M00165, partly present)
(1) CO2 + D-Ribulose 1,5-bisphosphate => 3-Phospho-D-glycerate. Reaction R00024.
(2) 3-Phospho-D-glycerate => 3-Phospho-D-glyceroyl phosphate. Reaction R01512.
(3) 3-Phospho-D-glyceroyl phosphate => D-Glyceraldehyde 3-phosphate. D-Glyceraldehyde 3-phosphate + Orthophosphate + NAD+ <=> 3-Phospho-D-glyceroyl phosphate + NADH + H+ (R01061, EC 1.2.1.12). Catalysed by glyceraldehyde 3-phosphate dehydrogenase (phosphorylating): N9A08_09760.
(4) D-Glyceraldehyde 3-phosphate <=> Glycerone phosphate (R01015, EC 5.3.1.1). Catalysed by triosephosphate isomerase (TIM): tpiA (N9A08_08030).
(5) D-Glyceraldehyde 3-phosphate + Glycerone phosphate => D-Fructose 1,6-bisphosphate. D-Fructose 1,6-bisphosphate <=> Glycerone phosphate + D-Glyceraldehyde 3-phosphate (R01068, EC 4.1.2.13). Catalysed by fructose-bisphosphate aldolase, class II: fbaA (N9A08_00855).
(6) D-Fructose 1,6-bisphosphate => D-Fructose 6-phosphate. D-Fructose 1,6-bisphosphate + H2O <=> D-Fructose 6-phosphate + Orthophosphate (R00762, EC 3.1.3.11). Catalysed by fructose-1,6-bisphosphatase II: glpX (N9A08_04825).
(7) D-Fructose 6-phosphate + D-Glyceraldehyde 3-phosphate <=> D-Erythrose 4-phosphate + D-Xylulose 5-phosphate (R01067, EC 2.2.1.1). Catalysed by transketolase: tkt (N9A08_08065).
(8) D-Erythrose 4-phosphate + Glycerone phosphate => Sedoheptulose 1,7-bisphosphate. Sedoheptulose 1,7-bisphosphate <=> Glycerone phosphate + D-Erythrose 4-phosphate (R01829, EC 4.1.2.13). Catalysed by fructose-bisphosphate aldolase, class II: fbaA.
(9) From the product of step 7: D-Erythrose 4-phosphate + D-Fructose 6-phosphate => Sedoheptulose 7-phosphate + D-Glyceraldehyde 3-phosphate. Sedoheptulose 7-phosphate + D-Glyceraldehyde 3-phosphate <=> D-Erythrose 4-phosphate + D-Fructose 6-phosphate (R08575, EC 2.2.1.2). Catalysed by transaldolase: tal (N9A08_08060).
(10) From the product of step 8: Sedoheptulose 1,7-bisphosphate => Sedoheptulose 7-phosphate. Reaction R01845.
(11) Sedoheptulose 7-phosphate + D-Glyceraldehyde 3-phosphate <=> D-Ribose 5-phosphate + D-Xylulose 5-phosphate (R01641, EC 2.2.1.1). Catalysed by transketolase: tkt.
(12) D-Ribose 5-phosphate <=> D-Ribulose 5-phosphate (R01056, EC 5.3.1.6). Catalysed by ribose 5-phosphate isomerase B: N9A08_09630.
(13) From the product of step 11: D-Xylulose 5-phosphate => D-Ribulose 5-phosphate. D-Ribulose 5-phosphate <=> D-Xylulose 5-phosphate (R01529, EC 5.1.3.1). Catalysed by ribulose-phosphate 3-epimerase: rpe (N9A08_07335).
(14) D-Ribulose 5-phosphate => D-Ribulose 1,5-bisphosphate. Reaction R01523.
